gluconeogenesis III

Organism: Zea mays Ki3
Source: MaizeGDB_E2P2_Ki3 E2P2 pathway table (computationally predicted pathway/genome database)

Identifier: PWY66-399
Pathway class: Gluconeogenesis
Linked pathways: pyruvate -> L-alanine + 2-oxoglutarate <=> pyruvate + L-glutamate -> (S)-lactate + NAD+ <=> pyruvate + NADH + H+; D-glucopyranose 6-phosphate -> glycogen biosynthesis
Expected taxonomic range: Metazoa
Evidence in the reference record: experimental
References: PMID 11544610, 10448530

Summary (from the reference record of this pathway):
General Background

Blood glucose levels in mammals are maintained during fasting by utilization of liver glycogen stores. When this reserve is depleted, glucose must be generated from non-sugar carbon substrates in the process known as gluconeogenesis. Most of the reactions in the process are the exact reversal of glycolysis reactions. However, the three reactions of glycolysis catalyzed by glucokinase/hexokinase, phosphofructokinase and pyruvate kinase that occur with a free energy change are circumvented during gluconeogenesis by using different enzymes.

Gluconeogenesis in mammals is perfomed primarily in the liver and to a lesser extent in the kidney cortex and intestine. The pathway is considered to start with pyruvate. The liver utilizes mainly lactate (EC 1.1.1.27) and alanine (EC 2.6.1.2) as the pyruvate source [PMID 458501]. Glycerol can also function as a gluconeogenic precursor, entering the pathway at the level of dihydroxyacetone phosphate (EC 2.7.1.30 and EC 1.1.1.8).

Lactate is formed in skeletal muscle cells during anaerobic glycolysis [PMID 14960150]. It is converted to pyruvate by lactate dehydrogenase. The conversion of glucose to lactate and back to glucose is referred to as the Cori cycle [PMID 5355347, 10484349].

In humans, gluconeogenesis occurs during periods of fasting or rigorous exercise. As carbohydrates are limited under these circumstances, it is often associated with ketosis. Hepatic gluconeogenesis is tightly regulated by the opposing actions of insulin and glucagon [PMID 19450513].

About this Pathway

In mammals gluconeogenesis is initiated in the mitochondria with the carboxylation of pyruvate to form oxaloacetate. This reaction is catalyzed by pyruvate carboxylase and requires 1 molecule of ATP [PMID 13840551]. The enzyme is stimulated by high levels of acetyl coA produced by β oxidation of fatty acids and inhibited by high levels of ADP [PMID 9597748].

Most of the remaining steps of gluconeogenesis occur in the cytosol. Since oxaloacetate cannot leave the mitochondria, two enzymes, mitochondrial malate dehydrogenase and cytosolic malate dehydrogenase, form part of a shuttle to transport oxaloacetate from the mitochondria to the cytosol. Oxaloacetate is first reduced to malate in an NADH-dependent reaction catalyzed by mitochondrial malate dehydrogenase. Malate is transported into the cytosol and oxidized back to oxaloacetate by cytosolic malate dehydrogenase [PMID 6849808].

The cytosolic phosphoenolpyruvate decarboxylase decarboxylates and phosphorylates oxaloacetate to form phosphoenolpyruvate at the expense of 1 mole of GTP [PMID 6304730]. The next steps are akin to reverse glycolysis, with the exception of the rate limiting step of gluconeogenesis, the conversion of fructose-1,6-bisphosphate to fructose-6-phosphate, which is catalyzed by the gluconeogenic enzyme fructose-1,6-bisphosphatase [PMID 8387495].

The final step of gluconeogenesis occurs in the lumen of the endoplasmic reticulum, where glucose-6-phosphate is hydrolyzed to glucose by glucose-6-phosphatase [PMID 12093795]. Glucose transporters in the endoplasmic reticulum membrane then shuttle glucose into the cytoplasm [PMID 8211187]. Since many tissues (for example, skeletal muscle) lack glucose-6-phosphatase, in these tissues gluconeogenesis is utilized for the synthesis of glycogen rather than free glucose.

Steps:
1. pyruvate + hydrogen carbonate + ATP => H+ + oxaloacetate + ADP + phosphate (EC 6.4.1.1; PYRUVATE-CARBOXYLASE-RXN)
   no enzyme is linked to this step in the database
2. (S)-malate + NAD+ <=> oxaloacetate + NADH + H+ (EC 1.1.1.37; MALATE-DEH-RXN)
   enzyme: (S)-malate dehydrogenase (NAD(+), oxaloacetate-forming), encoded by Zm00029ab042590, Zm00029ab047480, Zm00029ab060770, Zm00029ab076220, Zm00029ab139020, Zm00029ab163920, Zm00029ab165460, Zm00029ab185890, Zm00029ab229480, Zm00029ab310620, Zm00029ab343650, Zm00029ab359370, Zm00029ab440480
3. oxaloacetate + GTP <=> CO2 + phosphoenolpyruvate + GDP (EC 4.1.1.32; 4.1.1.32-RXN)
   enzyme: phosphoenolpyruvate carboxykinase (GTP), encoded by Zm00029ab011370, Zm00029ab011780, Zm00029ab377040, Zm00029ab415260, Zm00029ab448800
4. phosphoenolpyruvate + H2O <=> 2-phospho-D-glycerate (EC 4.2.1.11; 2PGADEHYDRAT-RXN)
   enzyme: phosphopyruvate hydratase, encoded by Zm00029ab012100, Zm00029ab023600, Zm00029ab027460, Zm00029ab070660, Zm00029ab082430, Zm00029ab215470, Zm00029ab283610, Zm00029ab326290, Zm00029ab373680, Zm00029ab394220, Zm00029ab414880, Zm00029ab422130
5. 2-phospho-D-glycerate <=> 3-phospho-D-glycerate (EC 5.4.2.11; RXN-15513)
   enzyme: phosphoglycerate mutase (2,3-diphosphoglycerate-dependent), encoded by Zm00029ab091010, Zm00029ab176330, Zm00029ab201070, Zm00029ab395580
6. 3-phospho-D-glycerate + ATP <=> 3-phospho-D-glyceroyl phosphate + ADP (EC 2.7.2.3; PHOSGLYPHOS-RXN)
   enzyme: phosphoglycerate kinase, encoded by Zm00029ab048880, Zm00029ab094190, Zm00029ab155800, Zm00029ab155820, Zm00029ab241490, Zm00029ab305630, Zm00029ab367850
7. H+ + 3-phospho-D-glyceroyl phosphate + NADH <=> D-glyceraldehyde 3-phosphate + phosphate + NAD+ (EC 1.2.1.12; GAPOXNPHOSPHN-RXN)
   enzyme: glyceraldehyde-3-phosphate dehydrogenase (phosphorylating), encoded by Zm00029ab016110, Zm00029ab054640, Zm00029ab082550, Zm00029ab179530, Zm00029ab190480, Zm00029ab214760, Zm00029ab241580, Zm00029ab256230, Zm00029ab272980, Zm00029ab443370, Zm00029ab443420
8. D-glyceraldehyde 3-phosphate <=> glycerone phosphate (EC 5.3.1.1; TRIOSEPISOMERIZATION-RXN)
   enzyme: triose-phosphate isomerase, encoded by Zm00029ab018600, Zm00029ab106730, Zm00029ab128020, Zm00029ab272350, Zm00029ab316160, Zm00029ab334990, Zm00029ab351090, Zm00029ab361030, Zm00029ab383490
9. glycerone phosphate + D-glyceraldehyde 3-phosphate <=> β-D-fructofuranose 1,6-bisphosphate (EC 4.1.2.13; F16ALDOLASE-RXN)
   enzyme: fructose-bisphosphate aldolase, encoded by Zm00029ab064360, Zm00029ab130030, Zm00029ab149390, Zm00029ab164430, Zm00029ab177940, Zm00029ab203240, Zm00029ab207900, Zm00029ab218290, Zm00029ab284090, Zm00029ab350020, Zm00029ab380860, Zm00029ab403230, Zm00029ab425800
   follows step 7
10. β-D-fructofuranose 1,6-bisphosphate + H2O => β-D-fructofuranose 6-phosphate + phosphate (EC 3.1.3.11; F16BDEPHOS-RXN; location: periplasm (sensu Gram-negative Bacteria), cytosol)
   enzyme: fructose-bisphosphatase, encoded by Zm00029ab012160, Zm00029ab151960, Zm00029ab363670, Zm00029ab406330
11. β-D-fructofuranose 6-phosphate <=> α-D-glucose 6-phosphate (EC 5.3.1.9; PGLUCISOM-RXN)
   enzyme: glucose-6-phosphate isomerase, encoded by Zm00029ab060900, Zm00029ab104110, Zm00029ab330730
12. D-glucopyranose 6-phosphate + H2O => D-glucopyranose + phosphate (EC 3.1.3.58, 3.1.3.9; RXN66-526; location: periplasm (sensu Gram-negative Bacteria))
   enzyme: sugar-terminal-phosphatase, encoded by Zm00029ab068260

Genes (82): Zm00029ab042590, Zm00029ab047480, Zm00029ab060770, Zm00029ab076220, Zm00029ab139020, Zm00029ab163920, Zm00029ab165460, Zm00029ab185890, Zm00029ab229480, Zm00029ab310620, Zm00029ab343650, Zm00029ab359370, Zm00029ab440480, Zm00029ab011370, Zm00029ab011780, Zm00029ab377040, Zm00029ab415260, Zm00029ab448800, Zm00029ab012100, Zm00029ab023600, Zm00029ab027460, Zm00029ab070660, Zm00029ab082430, Zm00029ab215470, Zm00029ab283610, Zm00029ab326290, Zm00029ab373680, Zm00029ab394220, Zm00029ab414880, Zm00029ab422130, Zm00029ab091010, Zm00029ab176330, Zm00029ab201070, Zm00029ab395580, Zm00029ab048880, Zm00029ab094190, Zm00029ab155800, Zm00029ab155820, Zm00029ab241490, Zm00029ab305630, Zm00029ab367850, Zm00029ab016110, Zm00029ab054640, Zm00029ab082550, Zm00029ab179530, Zm00029ab190480, Zm00029ab214760, Zm00029ab241580, Zm00029ab256230, Zm00029ab272980, Zm00029ab443370, Zm00029ab443420, Zm00029ab018600, Zm00029ab106730, Zm00029ab128020, Zm00029ab272350, Zm00029ab316160, Zm00029ab334990, Zm00029ab351090, Zm00029ab361030, Zm00029ab383490, Zm00029ab064360, Zm00029ab130030, Zm00029ab149390, Zm00029ab164430, Zm00029ab177940, Zm00029ab203240, Zm00029ab207900, Zm00029ab218290, Zm00029ab284090, Zm00029ab350020, Zm00029ab380860, Zm00029ab403230, Zm00029ab425800, Zm00029ab012160, Zm00029ab151960, Zm00029ab363670, Zm00029ab406330, Zm00029ab060900, Zm00029ab104110, Zm00029ab330730, Zm00029ab068260
